2003188.3 (emmamglass/ProbioticsAndWomensHealth): Pyruvate metabolism
Organism: Parolsenella catena
9 reactions and 14 genes.
The model file names no subsystems; reactions are grouped by the subsystem or pathway that their identifiers have in BiGG, VMH, KEGG or MetaCyc, so a group may be only a fragment of its pathway.
Identifiers like mzh:Mzhil_0033 are KEGG genes, often of other species, which seem to stand in for this genome's matching genes.

- (R)-S-Lactoylglutathione + H2O <=> GSH + D-Lactate + H+ in the cytosol. Glyoxalase Ii (EC 3.1.2.6), encoded by mzh:Mzhil_0033 or pcat:Pcatena_11250 or tmz:Tmz1t_2291 or erm:EYR00_07515.
- 2 Cytochrome c3+ + D-Lactate <=> 2 Cytochrome c2+ + Pyruvate + 2 H+ in the cytosol. (R)-Lactate:ferricytochrome-c 2-oxidoreductase (EC 1.1.2.4), encoded by pcat:Pcatena_02620.
- CoA + Pyruvate <=> Acetyl-CoA + Formate in the cytosol. Pyruvate Formate Lyase (EC 2.3.1.54), encoded by pcat:Pcatena_05980 or pcat:Pcatena_14030.
- NAD + D-Lactate <=> NADH + Pyruvate + H+ in the cytosol. D-Lactate Dehydrogenase (EC 1.1.1.28), encoded by pcat:Pcatena_12690.
- NTP + Pyruvate <=> NDP + Phosphoenolpyruvate + H+ in the cytosol. NTP:pyruvate O2-phosphotransferase (EC 2.7.1.40), encoded by pcat:Pcatena_12700.
- H2O + CO2 + Phosphoenolpyruvate <=> Phosphate + Oxaloacetate + H+ in the cytosol. Phosphoenolpyruvate Carboxylase (EC 4.1.1.31), encoded by pcat:Pcatena_10600.
- ATP + Phosphate + Pyruvate => PPi + AMP + Phosphoenolpyruvate + 2 H+ in the cytosol. Ppdk (EC 2.7.9.1), encoded by pcat:Pcatena_11820.
- L-Lactate <=> D-Lactate in the cytosol. Lactate Racemase (EC 5.1.2.1), encoded by pcat:Pcatena_04900 or pcat:Pcatena_02010.
- Acetylphosphate + H2O => Phosphate + Acetate + H+ in the cytosol. Acylphosphatase (EC 3.6.1.7), encoded by pcat:Pcatena_10370.